# Cell cycle organisation > mitosis and meiosis > sister chromatid separation > cohesin regulator complex > mitotic-specific Kleisin-type component SCC1

Organism: Phyllostachys edulis
Source: MapMan bin assignment (PLAZA 5.0)

Genes assigned to this bin (4):
- PH02Gene11342
- PH02Gene23435
- PH02Gene23898
- PH02Gene29823

Identifier: 13.3.4.1.3
Parent bin: Cell cycle organisation > mitosis and meiosis > sister chromatid separation > cohesin regulator complex
